Organism: Photorhabdus luminescens. Proteins placed by automatic annotation (unreviewed entries).

Other members. Genes: purR (SAMN02982990_00947, A0A1G5Q5D6)

Pathway: purine nucleotide biosynthesis (purine metabolism) in Photorhabdus luminescens.
